# Carbon fixation in photosynthetic organisms - Rickettsia sp. MEAM1 (Bemisia tabaci)
KEGG pathway ric00710
Organism: Rickettsia sp. MEAM1 (Bemisia tabaci) (Prokaryotes > Bacteria > Alphaproteobacteria > Rickettsia)
Genes are placed on KEGG's reference pathway by orthology. The organism may not use every step.
Only part of this genome's gene assignments is listed here.
Class: Metabolism > Energy metabolism

CAM (Crassulacean acid metabolism), light (module M00169, complete in this genome):
1. (S)-Malate <=> Pyruvate + CO2. (S)-Malate + NADP+ <=> Pyruvate + CO2 + NADPH + H+ (R00216, EC 1.1.1.40). Catalysed by malate dehydrogenase (oxaloacetate-decarboxylating)(NADP+): BA173_05980.
2. Pyruvate => Phosphoenolpyruvate. ATP + Pyruvate + Orthophosphate <=> AMP + Phosphoenolpyruvate + Diphosphate (R00206, EC 2.7.9.1). Catalysed by pyruvate, orthophosphate dikinase: BA173_04530.

Further reactions:
  Oxaloacetate => (S)-Malate. (S)-Malate + NAD+ <=> Oxaloacetate + NADH + H+ (R00342, EC 1.1.1.37). Catalysed by malate dehydrogenase: BA173_06050.

Modules complete in this genome:
  CAM (Crassulacean acid metabolism), light (M00169)
